Nitrate reduction (assimilation) in Cryobacterium suzukii

Class: Nitrogen metabolism. Proteins placed by automatic annotation (unreviewed entries).

Member: assimilatory sulfite reductase (ferredoxin) (EC 1.8.7.1). Genes: nirB (E3T39_01500, A0A4R9AIQ3)
  hydrogen sulfide + 6 oxidized [2Fe-2S]-[ferredoxin] + 3 H2O = sulfite + 6 reduced [2Fe-2S]-[ferredoxin] + 7 H(+) [RHEA:23132]
